# Protein homeostasis > ubiquitin-proteasome system > ubiquitin-fold protein conjugation > Cullin-based ubiquitylation complexes > SKP1-CUL1-FBX (SCF) E3 ubiquitin ligase complexes > adaptor protein exchange factor (CAND1)

Organism: Carpinus fangiana
Source: MapMan bin assignment (PLAZA 5.0)

Genes assigned to this bin (1):
- Cfa004441

Identifier: 19.2.2.8.1.5
Parent bin: Protein homeostasis > ubiquitin-proteasome system > ubiquitin-fold protein conjugation > Cullin-based ubiquitylation complexes > SKP1-CUL1-FBX (SCF) E3 ubiquitin ligase complexes
